PpGpp biosynthesis in Shewanella baltica OS155

Class: Purine metabolism. Proteins placed by automatic annotation (unreviewed entries).

Sub-pathway: ppGpp from GDP
Step 1 of 1: guanosine-3',5'-bis(diphosphate) 3'-diphosphatase (EC 3.1.7.2). Genes: Sbal_0353 (A3CZH3)
  guanosine 3',5'-bis(diphosphate) + H2O = GDP + diphosphate + H(+) [RHEA:14253]
